One subsystem of Psychrobacter_glaciei_A18_bc62_testmultiplegenomes (TheMEMOLab/SalmonMicrobialGenomeAtlas_SMGA), a genome-scale metabolic model of Psychrobacter glaciei: 6 reactions and 5 genes.
The model file names no subsystems; reactions are grouped by the subsystem or pathway that their identifiers have in BiGG, VMH, KEGG or MetaCyc, so a group may be only a fragment of its pathway.

reaction | equation | compartment | EC | gene rule | PMID
S Formylglutathione hydrolase | H2O + S-Formylglutathione <=> H+ + Reduced glutathione + Formate | cytosol | 3.1.2.12 | Psychrobacter_glaciei_A18_bc62__testmultiplegenomes.RAST.CDS.287 | -
S hydroxymethylglutathione synthase | Reduced glutathione + Formaldehyde <=> Hydroxymethylglutathione | cytosol | 4.4.1.22 | unknown gene | -
S hydroxymethylglutathione dehydrogenase | NAD+ + Hydroxymethylglutathione <=> H+ + NADH + S-Formylglutathione | cytosol | 1.-.-.-, 1.1.1.284 | Psychrobacter_glaciei_A18_bc62__testmultiplegenomes.RAST.CDS.358 | -
ATP D fructose 6 phosphate 1 phosphotransferase | ATP + D-Fructose 6-phosphate => H+ + ADP + D-Fructose 1,6-bisphosphate | cytosol | 2.7.1.11 | unknown gene | -
D Fructose 1 6 bisphosphate 1 phosphohydrolase | H2O + D-Fructose 1,6-bisphosphate => Phosphate + D-Fructose 6-phosphate | cytosol | 3.1.3.11 | Psychrobacter_glaciei_A18_bc62__testmultiplegenomes.RAST.CDS.1987 | -
D fructose 1 6 bisphosphate D glyceraldehyde 3 phosphate lyase glycerone phosphate forming | D-Fructose 1,6-bisphosphate <=> Dihydroxyacetone phosphate + Glyceraldehyde 3-phosphate | cytosol | 4.1.2.13 | Psychrobacter_glaciei_A18_bc62__testmultiplegenomes.RAST.CDS.1766 or Psychrobacter_glaciei_A18_bc62__testmultiplegenomes.RAST.CDS.2609 | -

Subsystem: Methane metabolism